Organism: Rattus norvegicus (translated from human by orthology)

Regulation collected from pathway and interaction resources:
- Binding partners, no direction known: Sh3kbp1 [HPRD, Lit-BM-17; PMID 15147912]

Target: Arhgap27
Identifier: F1LQ24